Carbohydrate-active enzymes of one genome, by CAZy family (locus or protein name [GenBank protein]).
Glycoside Hydrolases (GH) in 18 proteins; GlycosylTransferases (GT) in 22 proteins; Carbohydrate Esterases (CE) in 2 proteins; Carbohydrate-Binding Modules (CBM) in 10 proteins

GH13 (4): KQ224_08090 (TreC) [QWV85995.1]; KQ224_10275 (GtfA) [QWV86383.1]; KQ224_01310 [QWV86797.1]; KQ224_10280 [QWV86384.1]
GH13+CBM26+CBM26+CBM26 (1): KQ224_01010 [QWV87542.1]
GH13+CBM26+CBM26+CBM26+CBM26 (1): KQ224_09105 [QWV86167.1]
GH23 (2): KQ224_10590 [QWV86440.1]; KQ224_00970 [QWV86743.1]
GH25 (1): KQ224_03550 [QWV87576.1]
GH32 (1): KQ224_04375 [QWV87343.1]
GH36 (1): KQ224_10255 [QWV86379.1]
GH73 (1): KQ224_01665 [QWV86865.1]
GH77 (2): KQ224_07050 (MalQ) [QWV85827.1]; KQ224_05265 (MalQ) [QWV87484.1]
GT2 (5): KQ224_01655 [QWV86863.1]; KQ224_01615 [QWV86855.1]; KQ224_06990 [QWV85815.1]; KQ224_01170 [QWV86770.1]; KQ224_01295 (fragment) [QWV86794.1]
GT4 (5): KQ224_03350 [QWV87155.1]; KQ224_01660 [QWV86864.1]; KQ224_03355 [QWV87156.1]; KQ224_09970 [QWV86330.1]; KQ224_01640 [QWV86860.1]
GT5 (1): KQ224_01125 (GlgA) [QWV86761.1]
GT8 (1): KQ224_10820 [QWV86484.1]
GT28 (1): KQ224_09115 [QWV86169.1]
GT35 (2): KQ224_02875 (GlgP) [QWV87068.1]; KQ224_05260 (GlgP) [QWV87483.1]
GT51 (3): KQ224_05760 (Pbp2A) [QWV85619.1]; KQ224_07585 (Pbp1B) [QWV85913.1]; KQ224_05200 (Pbp1A) [QWV87471.1]
GT119 (2): KQ224_03535 [QWV87189.1]; KQ224_03120 [QWV87116.1]
GTnc (2): KQ224_09975 [QWV86331.1]; KQ224_01605 [QWV86853.1]
CE4 (1): KQ224_09320 [QWV86210.1]
CE9 (1): KQ224_04345 (NagA) [QWV87338.1]
CBM34+GH13 (1): KQ224_03515 [QWV87574.1]
CBM41+CBM41+GH13+CBM41+CBM41+CBM48+GH13 (1): KQ224_06100 [QWV87598.1]
CBM48+GH13 (1): KQ224_01120 (GlgB) [QWV86760.1]
CBM50 (2): KQ224_06885 [QWV87603.1]; KQ224_08080 [QWV85993.1]
CBM68+CBM48+GH13 (1): KQ224_07020 (PulA) [QWV85821.1]

This is Streptococcus parasuis H35.